EMBL GEMs Mycobacterium lacus DSM 44577: Purine and Pyrimidine Biosynthesis
Organism: Mycobacterium lacus DSM 44577
21 reactions and 23 genes.
The model file names no subsystems; reactions are grouped by the subsystem or pathway that their identifiers have in BiGG, VMH, KEGG or MetaCyc, so a group may be only a fragment of its pathway.

1. Adenylosuccinate synthase (ADSS), EC 6.3.4.4
   L-Aspartate + GTP + IMP → N6-(1,2-Dicarboxyethyl)-AMP + GDP + 2 H+ + Phosphate  (cytosol)
   Genes: WP_085160048.1

2. Adenylsuccinate lyase (ADSL1r), EC 4.3.2.2
   N6-(1,2-Dicarboxyethyl)-AMP ⇌ AMP + Fumarate  (cytosol)
   Genes: WP_085159172.1

3. Adenylosuccinate lyase (ADSL2r), EC 4.3.2.2
   (S)-2-[5-Amino-1-(5-phospho-D-ribosyl)imidazole-4-carboxamido]succinate ⇌ 5-Amino-1-(5-Phospho-D-ribosyl)imidazole-4-carboxamide + Fumarate  (cytosol)
   Genes: WP_085159172.1

4. Phosphoribosylaminoimidazolecarboxamide formyltransferase (AICART), EC 2.1.2.3
   10-Formyltetrahydrofolate + 5-Amino-1-(5-Phospho-D-ribosyl)imidazole-4-carboxamide ⇌ 5-Formamido-1-(5-phospho-D-ribosyl)imidazole-4-carboxamide + 5,6,7,8-Tetrahydrofolate  (cytosol)
   Genes: WP_085161673.1

5. IMP cyclohydrolase (IMPC), EC 3.5.4.10
   H2O + IMP ⇌ 5-Formamido-1-(5-phospho-D-ribosyl)imidazole-4-carboxamide  (cytosol)
   Genes: WP_085161673.1

6. Phosphoribosylglycinamide formyltransferase (GARFT), EC 2.1.2.2
   10-Formyltetrahydrofolate + N1-(5-Phospho-D-ribosyl)glycinamide ⇌ N2-Formyl-N1-(5-phospho-D-ribosyl)glycinamide + H+ + 5,6,7,8-Tetrahydrofolate  (cytosol)
   Genes: WP_085160042.1 or WP_085161674.1

7. Phosphoribosylformylglycinamidine synthase (PRFGS), EC 6.3.5.3
   ATP + N2-Formyl-N1-(5-phospho-D-ribosyl)glycinamide + L-Glutamine + H2O → ADP + 2-(Formamido)-N1-(5-phospho-D-ribosyl)acetamidine + L-Glutamate + H+ + Phosphate  (cytosol)
   Genes: WP_085159194.1 and WP_085159269.1

8. Phosphoribosylaminoimidazole synthase (PRAIS), EC 6.3.3.1
   ATP + 2-(Formamido)-N1-(5-phospho-D-ribosyl)acetamidine → ADP + 5-amino-1-(5-phospho-D-ribosyl)imidazole + 2 H+ + Phosphate  (cytosol)
   Genes: WP_085159235.1

9. Aspartate carbamoyltransferase (ASPCT), EC 2.1.3.2
   L-Aspartate + Carbamoyl phosphate → N-Carbamoyl-L-aspartate + H+ + Phosphate  (cytosol)
   Genes: WP_085159794.1

10. Dihydroorotase (DHORTS), EC 3.5.2.3
   (S)-Dihydroorotate + H2O ⇌ N-Carbamoyl-L-aspartate + H+  (cytosol)
   Genes: WP_085159792.1

11. CTP synthase (glutamine) (CTPS2), EC 6.3.4.2
   ATP + L-Glutamine + H2O + UTP → ADP + CTP + L-Glutamate + 2 H+ + Phosphate  (cytosol)
   Genes: WP_085160236.1

12. Dihydoorotic acid dehydrogenase (quinone8) (DHORD2)
   (S)-Dihydroorotate + Ubiquinone-8 → Orotate + Ubiquinol-8  (cytosol)
   Genes: WP_085161944.1

13. Orotate phosphoribosyltransferase (ORPT), EC 2.4.2.10
   Orotidine 5'-phosphate + Diphosphate ⇌ Orotate + 5-Phospho-alpha-D-ribose 1-diphosphate  (cytosol)
   Genes: WP_085160108.1

14. Glutamine phosphoribosyldiphosphate amidotransferase (GLUPRT), EC 2.4.2.14
   L-Glutamine + H2O + 5-Phospho-alpha-D-ribose 1-diphosphate → L-Glutamate + Diphosphate + 5-Phospho-beta-D-ribosylamine  (cytosol)
   Genes: WP_085159233.1 or WP_085159658.1

15. Phosphoribosylglycinamide synthase (PRAGSr), EC 6.3.4.13
   ATP + Glycine + 5-Phospho-beta-D-ribosylamine ⇌ ADP + N1-(5-Phospho-D-ribosyl)glycinamide + H+ + Phosphate  (cytosol)
   Genes: WP_085159162.1

16. Dihydroorotic acid (menaquinone-8) (DHORD5)
   (S)-Dihydroorotate + Menaquinone 8 → Menaquinol 8 + Orotate  (cytosol)
   Genes: WP_085161944.1

17. IMP dehydrogenase (IMPD), EC 1.1.1.205
   H2O + IMP + NAD+ → H+ + NADH + Xanthosine 5'-phosphate  (cytosol)
   Genes: WP_085158379.1 or (WP_085160758.1 and WP_085160760.1 and WP_085162198.1)

18. GMP synthase (GMPS2), EC 6.3.5.2
   ATP + L-Glutamine + H2O + Xanthosine 5'-phosphate → AMP + L-Glutamate + GMP + 2 H+ + Diphosphate  (cytosol)
   Genes: WP_085160798.1

19. Guanylate kinase  GMPdATP (GK2), EC 2.7.4.8
   DATP + GMP ⇌ DADP + GDP  (cytosol)

20. Orotidine-5'-phosphate decarboxylase (OMPDC), EC 4.1.1.23
   H+ + Orotidine 5'-phosphate → CO2 + UMP  (cytosol)
   Genes: WP_085159783.1

21. Phosphoribosylaminoimidazolesuccinocarboxamide synthase (PRASCSi), EC 6.3.2.6
   5-amino-1-(5-phospho-D-ribosyl)imidazole-4-carboxylate + L-Aspartate + ATP → (S)-2-[5-Amino-1-(5-phospho-D-ribosyl)imidazole-4-carboxamido]succinate + ADP + H+ + Phosphate  (cytosol)
   Genes: WP_085159178.1

Genes: WP_085159172.1, WP_085160048.1, WP_085161673.1, WP_085159794.1, WP_085160236.1, WP_085161944.1, WP_085159792.1, WP_085160042.1, WP_085161674.1, WP_085159233.1, WP_085159658.1, WP_085160798.1, WP_085158379.1, WP_085160758.1, WP_085160760.1, WP_085162198.1, WP_085159783.1, WP_085160108.1, WP_085159162.1, WP_085159235.1, WP_085159178.1, WP_085159194.1, WP_085159269.1